Organism: Mus musculus (translated from human by orthology)
Evidence: text mining, prediction, high-throughput screens or automatic expansion of pathway diagrams; not curated as such by hand

Text-mined or predicted regulation:
- Transcription factors without a cited paper, each regulates transcription of [this gene product]: Bhlhe22, Mbd3, Mnt, Snai2, Tp63 [ReMap, DoRothEA confidence D]; Cebpa, Egr1, Foxa1, Hnf4a, Tfap2c, Znf263 [PAZAR, DoRothEA confidence D]; Ctcf [ENCODE-distal, PAZAR, DoRothEA confidence D]; E2f1, Esr1 [ENCODE-proximal, PAZAR, DoRothEA confidence D]; Ep300 [ENCODE-distal, ENCODE-proximal]; Gata3 [ARACNe-GTEx, PAZAR, DoRothEA confidence D]; Spi1 [ENCODE-distal]

Target: Clmb
Identifier: Q8K1L6
Protein name: Calcimembrin